MapMan bin: Protein biosynthesis > ribosome biogenesis > rRNA biosynthesis > post-transcriptional rRNA modification > methylation > rRNA adenosine dimethylase (PFC)
Species: Physcomitrium patens
Database: MapMan bin assignment (MapMan store resource 542)
Identifier: 17.1.1.2.1.3
Parent bin: Protein biosynthesis > ribosome biogenesis > rRNA biosynthesis > post-transcriptional rRNA modification > methylation

Genes assigned to this bin (1):
- pp3c10_22230v3.1
